Galactose metabolism in Flavobacterium omnivorum

Class: Carbohydrate metabolism. Proteins placed by automatic annotation (unreviewed entries).

Member: UDP-glucose--hexose-1-phosphate uridylyltransferase (EC 2.7.7.12). Genes: SAMN04488062_103303 (A0A1G7YRL9)
  alpha-D-galactose 1-phosphate + UDP-alpha-D-glucose = alpha-D-glucose 1-phosphate + UDP-alpha-D-galactose [RHEA:13989]
Member: UDP-glucose 4-epimerase (EC 5.1.3.2). Genes: SAMN04488062_101378 (A0A1G7WBJ1)
  UDP-alpha-D-glucose = UDP-alpha-D-galactose [RHEA:22168]
